Organism: Escherichia coli UMN026
Category: Metabolite Pathway / Metabolic
Propagated by homology from SMP0000848

## Summary
The CoA biosynthesis requires compounds from two other pathways: aspartate metabolism and valine biosynthesis. It requires a Beta-Alanine and R-pantoate. The compound (R)-pantoate is generated in two reactions, as shown by the interaction of alpha-ketoisovaleric acid, 5,10 methylene-THF and water through a 3-methyl-2-oxobutanoate hydroxymethyltransferase resulting in a tetrahydrofolic acid and a 2-dehydropantoate. 2-dehydropantoate interacts with hydrogen through a NADPH driven acetohydroxy acid isomeroreductase resulting in the release of NADP and R-pantoate. On the other hand L-aspartic acid interacts with a hydrogen ion and gets decarboxylated through an Aspartate 1- decarboxylase resulting in a carbon dioxide and a Beta-alanine. Beta-alanine and R-pantoate interact with an ATP driven pantothenate synthetase resulting in pyrophosphate, AMP, hydrogen ion and pantothenic acid. Pantothenic acid is phosphorylated through a ATP-driven pantothenate kinase resulting in a ADP, a hydrogen ion and D-4'-Phosphopantothenate. The latter interacts with a CTP and a L-cysteine resulting in a fused 4'phosphopantothenoylcysteine decarboxylase and phosphopantothenoylcysteine synthetase resulting in a hydrogen ion, a pyrophosphate, a CMP and 4-phosphopantothenoylcysteine. The latter compound interacts with a hydrogen ion through a fused 4'-phosphopantothenoylcysteine decarboxylase and phosphopantothenoylcysteine synthetase resulting in the release of carbon dioxide and 4-phosphopantetheine. 4-phosphopantetheine reacts with ATP, hydrogen ion and an phosphopantetheine adenylyltransferase resulting in a release of pyrophosphate, and dephospho-CoA. Dephospho-CoA reacts with an ATP driven dephospho-CoA kinase resulting in a ADP , a hydrogen ion and a Coenzyme A. Dephospho-CoA also reacts with 2-(5''-triphosphoribosyl)-3'-dephosphocoenzyme-A synthase (citG) to form both adenine and 2'-(5-Triphosphoribosyl)-3'-dephospho-CoA. In this pathway, all enzymes are essential for the cell growth. Biosynthetic pathway for producing CoA is same for most organisms (with exception of differences in the functionality of involved enzymes). In plants, every step is catalyzed by monofunctional enzymes instead of biofunctional enzymes.

## Reactions among these elements
1. 4'-phosphopantetheine + Adenosine triphosphate + Hydrogen Ion => Pyrophosphate + Dephospho-CoA; enzyme: phosphopantetheine adenylyltransferase
2. Dephospho-CoA + Adenosine triphosphate => Hydrogen Ion + Adenosine diphosphate + Coenzyme A; enzyme: dephospho-CoA kinase
3. L-Aspartic acid + Hydrogen Ion => Carbon dioxide + β-alanine; enzyme: aspartate 1-decarboxylase
4. β-Alanine + Adenosine triphosphate => Adenosine monophosphate + Pyrophosphate + Hydrogen Ion; enzyme: pantothenate synthetase
5. α-Ketoisovaleric acid + 5,10-Methylene-THF + Water => Tetrahydrofolic acid + 2-dehydropantoate; enzyme: 3-methyl-2-oxobutanoate hydroxymethyltransferase
6. 2-dehydropantoate + NADPH + Hydrogen Ion => NADP + (R)-pantoate; enzyme: 2-dehydropantoate 2-reductase
7. β-Alanine + Adenosine triphosphate + (R)-pantoate => Adenosine monophosphate + Pyrophosphate + Hydrogen Ion + Pantothenic acid; enzyme: pantothenate synthetase
8. Pantothenic acid + Adenosine triphosphate => Adenosine diphosphate + Hydrogen Ion + D-4'-Phosphopantothenate; enzyme: pantothenate kinase

## Compounds and other labels in the diagram
(R)-pantoate; 2'-(5-Triphosphoribosyl)-3'-dephospho-CoA; 2,3-Dihydroxyisovaleric acid; 2-dehydropantoate; 4'-phosphopantetheine; 4'-Phosphopantothenoylcysteine; 5,10-Methylene-THF; Adenine; Adenosine diphosphate; Adenosine monophosphate; Adenosine triphosphate; Aspartate; Carbon dioxide; Coenzyme A; Cytidine monophosphate; Cytidine triphosphate; D-4'-Phosphopantothenate; Dephospho-CoA; Hydrogen Ion; L-Aspartic acid; L-Cysteine; NADP; NADPH; Pantothenic acid; Pyrophosphate; Tetrahydrofolic acid; Water; α-Ketoisovaleric acid; β-Alanine

## References
PMID 8096212, PMID 8202364, PMID 9278503, PMID 16738553, PMID 10736170, PMID 3003115, PMID 1379743, PMID 8837478, PMID 1328157, PMID 1311303, PMID 3073109, PMID 7686882, PMID 17873050, PMID 2033061, PMID 8041620

Pathway: Pantothenate and CoA Biosynthesis (SMP0351983, PW357772)